A KEGG organism pathway
Organism: Photobacterium atrarenae (Prokaryotes > Bacteria > other Gammaproteobacteria > Photobacterium)
Projected from a reference pathway through KEGG orthologs, so not all of it need apply to this organism.
Only part of this genome's gene assignments is listed here.

Reaction sequence 1:
1. GDP-mannose => GDP-4-dehydro-6-deoxy-D-mannose. GDP-mannose <=> GDP-4-dehydro-6-deoxy-D-mannose + H2O (R00888, EC 4.2.1.47). Catalysed by GDPmannose 4,6-dehydratase: gmd (NNL38_17980).
2. GDP-4-dehydro-6-deoxy-D-mannose => GDP-L-fucose. GDP-L-fucose + NADP+ <=> GDP-4-dehydro-6-deoxy-D-mannose + NADPH + H+ (R05692, EC 1.1.1.271). Catalysed by GDP-L-fucose synthase: NNL38_17985.

Reaction sequence 2 (genes listed for only part of it):
1. D-Mannose => D-Mannose 6-phosphate. Reaction R01326.
2. D-Mannose 6-phosphate <=> D-Mannose 1-phosphate (R01818, EC 5.4.2.8). Catalysed by phosphomannomutase: NNL38_17995, NNL38_22295.
3. D-Mannose 1-phosphate => GDP-mannose. GTP + D-Mannose 1-phosphate <=> Diphosphate + GDP-mannose (R00885, EC 2.7.7.13). Catalysed by mannose-1-phosphate guanylyltransferase: NNL38_17990.

Further reactions:
- D-Fructose 6-phosphate => D-Fructose 1,6-bisphosphate. ATP + D-Fructose 6-phosphate <=> ADP + D-Fructose 1,6-bisphosphate (R00756, EC 2.7.1.11). Catalysed by 6-phosphofructokinase 1: pfkA (NNL38_00910).
- D-Fructose 1,6-bisphosphate => D-Fructose 6-phosphate. D-Fructose 1,6-bisphosphate + H2O <=> D-Fructose 6-phosphate + Orthophosphate (R00762, EC 3.1.3.11). Catalysed by fructose-1,6-bisphosphatase II: glpX (NNL38_00940); fructose-1,6-bisphosphatase I: fbp (NNL38_14240).
- D-Fructose 1,6-bisphosphate <=> D-Glyceraldehyde 3-phosphate. D-Fructose 1,6-bisphosphate <=> Glycerone phosphate + D-Glyceraldehyde 3-phosphate (R01068, EC 4.1.2.13). Catalysed by fructose-bisphosphate aldolase, class II: fbaA (NNL38_02280).
- D-Glyceraldehyde 3-phosphate <=> Glycerone phosphate (R01015, EC 5.3.1.1). Catalysed by triosephosphate isomerase (TIM): tpiA (NNL38_00915).
- D-Fructose 1-phosphate <=> Glycerone phosphate + D-Glyceraldehyde (R02568, EC 4.1.2.13). Catalysed by fructose-bisphosphate aldolase, class II: fbaA.
- D-Fructose 1-phosphate => D-Fructose 1,6-bisphosphate. ATP + D-Fructose 1-phosphate <=> ADP + D-Fructose 1,6-bisphosphate (R13203, EC 2.7.1.56). Catalysed by 1-phosphofructokinase: pfkB (NNL38_06840).
- D-Fructose => D-Fructose 1-phosphate. Protein N(pi)-phospho-L-histidine + D-Fructose <=> Protein histidine + D-Fructose 1-phosphate (R03232, EC 2.7.1.202). Catalysed by fructose PTS system EIIBC or EIIC component: fruA (NNL38_06845).
- D-Mannitol 1-phosphate <=> D-Fructose 6-phosphate. D-Mannitol 1-phosphate + NAD+ <=> D-Fructose 6-phosphate + NADH + H+ (R00758, EC 1.1.1.17). Catalysed by mannitol-1-phosphate 5-dehydrogenase: NNL38_19175.
- D-Mannitol 1-phosphate <=> Mannitol. D-Mannitol 1-phosphate + H2O <=> Mannitol + Orthophosphate (R02167, EC 3.1.3.22). Catalysed by mannitol-1-/sugar-/sorbitol-6-/2-deoxyglucose-6-phosphatase: hxpB (NNL38_09335).
- Mannitol => D-Mannitol 1-phosphate. Protein N(pi)-phospho-L-histidine + Mannitol <=> Protein histidine + D-Mannitol 1-phosphate (R02704, EC 2.7.1.197). Catalysed by mannitol PTS system EIICBA or EIICB component: NNL38_19180.

Name of this pathway: Fructose and mannose metabolism - Photobacterium atrarenae
KEGG pathway pate00051
Class: Metabolism > Carbohydrate metabolism

Modules complete in this genome:
- GDP-L-Fuc biosynthesis, GDP-Man => GDP-L-Fuc (M01016)
